Transport, periplasmatic in Escherichia sp 4 1 40B (part 1 of 6)
Subsystem of AGORA2 Escherichia sp 4 1 40B, a genome-scale metabolic model of Escherichia sp 4 1 40B, version 2.01. It holds 1088 reactions.

- 1,5-Diaminopentane [extracellular space] ⇌ 1,5-Diaminopentane [periplasm]. 1,5-Diaminopentane diffusion extracellular to periplasm, no gene assigned.
- 1,5-Diaminopentane [cytosol] + H+ [periplasm] + L-lysine [periplasm] ⇌ 1,5-Diaminopentane [periplasm] + H+ [cytosol] + L-lysine [cytosol]. Lysine/Cadaverine antiporter, periplasmatic, no gene assigned.
- H+ [periplasm] + L-lysine [cytosol] → H+ [cytosol] + L-lysine [periplasm]. L-lysine transport out via proton antiport (cytoplasm to extracellular), periplasmatic, no gene assigned.
- L-lysine [extracellular space] ⇌ L-lysine [periplasm]. L-lysine diffusion extracellular to periplasm, no gene assigned.
- 1-hydroxy S-ibuprofen-glucuronide [extracellular space] ⇌ 1-hydroxy S-ibuprofen-glucuronide [periplasm]. 1-hydroxy S-ibuprofen-glucuronide diffusion extracellular to periplasm, no gene assigned.
- 1-hydroxy S-ibuprofen-glucuronide [periplasm] + H+ [periplasm] → 1-hydroxy S-ibuprofen-glucuronide [cytosol] + H+ [cytosol]. Glucuronate transport in via proton symport (in),1-hydroxy S-ibuprofen-glucuronide, periplasmatic, no gene assigned.
- 1-hydroxy S-ibuprofen [cytosol] → 1-hydroxy S-ibuprofen [periplasm]. beta-glucuronidase reaction product export,1-hydroxy S-ibuprofen, periplasmatic, no gene assigned.
- 1-hydroxy S-ibuprofen [extracellular space] ⇌ 1-hydroxy S-ibuprofen [periplasm]. 1-hydroxy S-ibuprofen diffusion extracellular to periplasm, no gene assigned.
- 1-OH-midazolam-glucuronide [extracellular space] ⇌ 1-OH-midazolam-glucuronide [periplasm]. 1-OH-midazolam-glucuronide diffusion extracellular to periplasm, no gene assigned.
- 1-OH-midazolam-glucuronide [periplasm] + H+ [periplasm] → 1-OH-midazolam-glucuronide [cytosol] + H+ [cytosol]. Glucuronate transport in via proton symport 1-OH-midazolam-glucuronide, periplasmatic, no gene assigned.
- 1-OH-midazolam [cytosol] → 1-OH-midazolam [periplasm]. beta-glucuronidase reaction product export 1-OH-midazolam, periplasmatic, no gene assigned.
- 1-OH-midazolam [extracellular space] ⇌ 1-OH-midazolam [periplasm]. 1-OH-midazolam diffusion extracellular to periplasm, no gene assigned.
- 2-Dehydro-3-deoxy-D-gluconate [extracellular space] ⇌ 2-Dehydro-3-deoxy-D-gluconate [periplasm]. 2-Dehydro-3-deoxy-D-gluconate diffusion extracellular to periplasm, no gene assigned.
- 2-Dehydro-3-deoxy-D-gluconate [periplasm] + H+ [periplasm] ⇌ 2-Dehydro-3-deoxy-D-gluconate [cytosol] + H+ [cytosol]. 2-dehydro-3-deoxy-D-gluconate transport via proton symport, reversible, periplasmatic, no gene assigned.
- 2-Demethylmenaquinone 8 [extracellular space] ⇌ 2-Demethylmenaquinone 8 [periplasm]. 2-Demethylmenaquinone 8 diffusion extracellular to periplasm, no gene assigned.
- 2-Demethylmenaquinone 8 [periplasm] + ATP [cytosol] + H2O [cytosol] → 2-Demethylmenaquinone 8 [cytosol] + ADP [cytosol] + H+ [cytosol] + phosphate [cytosol]. 2-Demethylmenaquinone 8 uptake via ABC transporter, periplasmatic, no gene assigned.
- 2-hydroxy-atorvastatin-acyl-glucuronide [extracellular space] ⇌ 2-hydroxy-atorvastatin-acyl-glucuronide [periplasm]. 2-hydroxy-atorvastatin-acyl-glucuronide diffusion extracellular to periplasm, no gene assigned.
- 2-hydroxy-atorvastatin-acyl-glucuronide [periplasm] + H+ [periplasm] → 2-hydroxy-atorvastatin-acyl-glucuronide [cytosol] + H+ [cytosol]. Glucuronate transport in via proton symport 2-hydroxy-atorvastatin-acyl-glucuronide, periplasmatic, no gene assigned.
- 2-hydroxy-atorvastatin-acid / ortho-hydroxy-atorvastatin acid [cytosol] → 2-hydroxy-atorvastatin-acid / ortho-hydroxy-atorvastatin acid [periplasm]. beta-glucuronidase reaction product export 2-hydroxy-atorvastatin-acid / ortho-hydroxy-atorvastatin acid, periplasmatic, no gene assigned.
- 2-hydroxy-atorvastatin-acid / ortho-hydroxy-atorvastatin acid [extracellular space] ⇌ 2-hydroxy-atorvastatin-acid / ortho-hydroxy-atorvastatin acid [periplasm]. 2-hydroxy-atorvastatin-acid / ortho-hydroxy-atorvastatin acid diffusion extracellular to periplasm, no gene assigned.
- 2-hydroxy-atorvastatin-lactone-glucuronide [extracellular space] ⇌ 2-hydroxy-atorvastatin-lactone-glucuronide [periplasm]. 2-hydroxy-atorvastatin-lactone-glucuronide diffusion extracellular to periplasm, no gene assigned.
- 2-hydroxy-atorvastatin-lactone-glucuronide [periplasm] + H+ [periplasm] → 2-hydroxy-atorvastatin-lactone-glucuronide [cytosol] + H+ [cytosol]. Glucuronate transport in via proton symport 2-hydroxy-atorvastatin-lactone-glucuronide, periplasmatic, no gene assigned.
- 2-hydroxy-atorvastatin-lactone / ortho-hydroxy-atorvastatin lactone [cytosol] → 2-hydroxy-atorvastatin-lactone / ortho-hydroxy-atorvastatin lactone [periplasm]. beta-glucuronidase reaction product export 2-hydroxy-atorvastatin-lactone / ortho-hydroxy-atorvastatin lactone, periplasmatic, no gene assigned.
- 2-hydroxy-atorvastatin-lactone / ortho-hydroxy-atorvastatin lactone [extracellular space] ⇌ 2-hydroxy-atorvastatin-lactone / ortho-hydroxy-atorvastatin lactone [periplasm]. 2-hydroxy-atorvastatin-lactone / ortho-hydroxy-atorvastatin lactone diffusion extracellular to periplasm, no gene assigned.
- 2-hydroxy S-ibuprofen-glucuronide [extracellular space] ⇌ 2-hydroxy S-ibuprofen-glucuronide [periplasm]. 2-hydroxy S-ibuprofen-glucuronide diffusion extracellular to periplasm, no gene assigned.
- 2-hydroxy S-ibuprofen-glucuronide [periplasm] + H+ [periplasm] → 2-hydroxy S-ibuprofen-glucuronide [cytosol] + H+ [cytosol]. Glucuronate transport in via proton symport (in),2-hydroxy S-ibuprofen-glucuronide, periplasmatic, no gene assigned.
- 2-hydroxy-S-ibuprofen [cytosol] → 2-hydroxy-S-ibuprofen [periplasm]. beta-glucuronidase reaction product export,2-hydroxy-S-ibuprofen, periplasmatic, no gene assigned.
- 2-hydroxy-S-ibuprofen [extracellular space] ⇌ 2-hydroxy-S-ibuprofen [periplasm]. 2-hydroxy-S-ibuprofen diffusion extracellular to periplasm, no gene assigned.
- 2-Hydroxyphenylacetate [extracellular space] ⇌ 2-Hydroxyphenylacetate [periplasm]. 2-Hydroxyphenylacetate diffusion extracellular to periplasm, no gene assigned.
- 2-Hydroxyphenylacetate [periplasm] + H+ [periplasm] ⇌ 2-Hydroxyphenylacetate [cytosol] + H+ [cytosol]. 2-Hydroxyphenylacetate transport in via proton symport reversible, periplasmatic, no gene assigned.
- 2-Hydroxy Carbamazepine Glucuronide [extracellular space] ⇌ 2-Hydroxy Carbamazepine Glucuronide [periplasm]. 2-Hydroxy Carbamazepine Glucuronide diffusion extracellular to periplasm, no gene assigned.
- 2-Hydroxy Carbamazepine Glucuronide [periplasm] + H+ [periplasm] → 2-Hydroxy Carbamazepine Glucuronide [cytosol] + H+ [cytosol]. Glucuronate transport in via proton symport 2-Hydroxy Carbamazepine Glucuronide, periplasmatic, no gene assigned.
- 2-Hydroxycarbamazepine [cytosol] → 2-Hydroxycarbamazepine [periplasm]. beta-glucuronidase reaction product export 2-Hydroxycarbamazepine, periplasmatic, no gene assigned.
- 2-Hydroxycarbamazepine [extracellular space] ⇌ 2-Hydroxycarbamazepine [periplasm]. 2-Hydroxycarbamazepine diffusion extracellular to periplasm, no gene assigned.
- 2-Hydroxymetronidazole Glucuronide [extracellular space] ⇌ 2-Hydroxymetronidazole Glucuronide [periplasm]. 2-Hydroxymetronidazole Glucuronide diffusion extracellular to periplasm, no gene assigned.
- 2-Hydroxymetronidazole Glucuronide [periplasm] + H+ [periplasm] → 2-Hydroxymetronidazole Glucuronide [cytosol] + H+ [cytosol]. Glucuronate transport in via proton symport 2-Hydroxymetronidazole Glucuronide, periplasmatic, no gene assigned.
- 2-Hydroxymetronidazole [cytosol] → 2-Hydroxymetronidazole [periplasm]. beta-glucuronidase reaction product export 2-Hydroxymetronidazole, periplasmatic, no gene assigned.
- 2-Hydroxymetronidazole [extracellular space] ⇌ 2-Hydroxymetronidazole [periplasm]. 2-Hydroxymetronidazole diffusion extracellular to periplasm, no gene assigned.
- L-dopa [extracellular space] ⇌ L-dopa [periplasm]. L-dopa diffusion extracellular to periplasm, no gene assigned.
- L-dopa [periplasm] + Dopamine [cytosol] ⇌ L-dopa [cytosol] + Dopamine [periplasm]. L-Dopa/Dopamine antiport, periplasmatic, no gene assigned.
- Dopamine [extracellular space] ⇌ Dopamine [periplasm]. Dopamine diffusion extracellular to periplasm, no gene assigned.
- 3-hydroxy S-ibuprofen-glucuronide [extracellular space] ⇌ 3-hydroxy S-ibuprofen-glucuronide [periplasm]. 3-hydroxy S-ibuprofen-glucuronide diffusion extracellular to periplasm, no gene assigned.
- 3-hydroxy S-ibuprofen-glucuronide [periplasm] + H+ [periplasm] → 3-hydroxy S-ibuprofen-glucuronide [cytosol] + H+ [cytosol]. Glucuronate transport in via proton symport (in),3-hydroxy S-ibuprofen-glucuronide, periplasmatic, no gene assigned.
- 3-hydroxy S-ibuprofen [cytosol] → 3-hydroxy S-ibuprofen [periplasm]. beta-glucuronidase reaction product export,3-hydroxy S-ibuprofen, periplasmatic, no gene assigned.
- 3-hydroxy S-ibuprofen [extracellular space] ⇌ 3-hydroxy S-ibuprofen [periplasm]. 3-hydroxy S-ibuprofen diffusion extracellular to periplasm, no gene assigned.
- 3-methoxy-acetaminophen [cytosol] → 3-methoxy-acetaminophen [periplasm]. beta-glucuronidase reaction product export 3-methoxy-acetaminophen, periplasmatic, no gene assigned.
- 3-methoxy-acetaminophen [extracellular space] ⇌ 3-methoxy-acetaminophen [periplasm]. 3-methoxy-acetaminophen diffusion extracellular to periplasm, no gene assigned.
- 3-Hydroxy Carbamazepine Glucuronide [extracellular space] ⇌ 3-Hydroxy Carbamazepine Glucuronide [periplasm]. 3-Hydroxy Carbamazepine Glucuronide diffusion extracellular to periplasm, no gene assigned.
- 3-Hydroxy Carbamazepine Glucuronide [periplasm] + H+ [periplasm] → 3-Hydroxy Carbamazepine Glucuronide [cytosol] + H+ [cytosol]. Glucuronate transport in via proton symport 3-Hydroxy Carbamazepine Glucuronide, periplasmatic, no gene assigned.
- 3-Hydroxycarbamazepine [cytosol] → 3-Hydroxycarbamazepine [periplasm]. beta-glucuronidase reaction product export 3-Hydroxycarbamazepine, periplasmatic, no gene assigned.
- 3-Hydroxycarbamazepine [extracellular space] ⇌ 3-Hydroxycarbamazepine [periplasm]. 3-Hydroxycarbamazepine diffusion extracellular to periplasm, no gene assigned.
- 3-Hydroxydesloratadine Glucuronide [extracellular space] ⇌ 3-Hydroxydesloratadine Glucuronide [periplasm]. 3-Hydroxydesloratadine Glucuronide diffusion extracellular to periplasm, no gene assigned.
- 3-Hydroxydesloratadine Glucuronide [periplasm] + H+ [periplasm] → 3-Hydroxydesloratadine Glucuronide [cytosol] + H+ [cytosol]. Glucuronate transport in via proton symport 3-Hydroxydesloratadine Glucuronide, periplasmatic, no gene assigned.
- 3-Hydroxydesloratadine [cytosol] → 3-Hydroxydesloratadine [periplasm]. beta-glucuronidase reaction product export 3-Hydroxydesloratadine, periplasmatic, no gene assigned.
- 3-Hydroxydesloratadine [extracellular space] ⇌ 3-Hydroxydesloratadine [periplasm]. 3-Hydroxydesloratadine diffusion extracellular to periplasm, no gene assigned.
- 3-Hydroxy N-Desethylamiodarone Glucuronide (3-Hydroxy_MDEA_Glc) (M15) [extracellular space] ⇌ 3-Hydroxy N-Desethylamiodarone Glucuronide (3-Hydroxy_MDEA_Glc) (M15) [periplasm]. 3-Hydroxy N-Desethylamiodarone Glucuronide (3-Hydroxy_MDEA_Glc) (M15) diffusion extracellular to periplasm, no gene assigned.
- 3-Hydroxy N-Desethylamiodarone Glucuronide (3-Hydroxy_MDEA_Glc) (M15) [periplasm] + H+ [periplasm] → 3-Hydroxy N-Desethylamiodarone Glucuronide (3-Hydroxy_MDEA_Glc) (M15) [cytosol] + H+ [cytosol]. Glucuronate transport in via proton symport 3-Hydroxy N-Desethylamiodarone Glucuronide (3-Hydroxy_MDEA_Glc) (M15), periplasmatic, no gene assigned.
- 3-Hydroxy N-Desethylamiodarone (3-Hydroxy_MDEA) (M8) [cytosol] → 3-Hydroxy N-Desethylamiodarone (3-Hydroxy_MDEA) (M8) [periplasm]. beta-glucuronidase reaction product export 3-Hydroxy N-Desethylamiodarone (3-Hydroxy_MDEA) (M8), periplasmatic, no gene assigned.
- 3-Hydroxy N-Desethylamiodarone (3-Hydroxy_MDEA) (M8) [extracellular space] ⇌ 3-Hydroxy N-Desethylamiodarone (3-Hydroxy_MDEA) (M8) [periplasm]. 3-Hydroxy N-Desethylamiodarone (3-Hydroxy_MDEA) (M8) diffusion extracellular to periplasm, no gene assigned.
- 3-Hydroxymorphinan O-Glucuronide [extracellular space] ⇌ 3-Hydroxymorphinan O-Glucuronide [periplasm]. 3-Hydroxymorphinan O-Glucuronide diffusion extracellular to periplasm, no gene assigned.
- 3-Hydroxymorphinan O-Glucuronide [periplasm] + H+ [periplasm] → 3-Hydroxymorphinan O-Glucuronide [cytosol] + H+ [cytosol]. Glucuronate transport in via proton symport 3-Hydroxymorphinan O-Glucuronide, periplasmatic, no gene assigned.
- 3-Hydroxymorphinan [cytosol] → 3-Hydroxymorphinan [periplasm]. beta-glucuronidase reaction product export 3-Hydroxymorphinan, periplasmatic, no gene assigned.
- 3-Hydroxymorphinan [extracellular space] ⇌ 3-Hydroxymorphinan [periplasm]. 3-Hydroxymorphinan diffusion extracellular to periplasm, no gene assigned.
- 4-Aminobutanoate [extracellular space] ⇌ 4-Aminobutanoate [periplasm]. 4-Aminobutanoate diffusion extracellular to periplasm, no gene assigned.
- 4-Aminobutanoate [periplasm] + H+ [periplasm] → 4-Aminobutanoate [cytosol] + H+ [cytosol]. 4-aminobutyrate reversible transport in via proton symport, irreversible, periplasmatic, no gene assigned.
- 4-Aminobutanoate [cytosol] + L-glutamate [periplasm] ⇌ 4-Aminobutanoate [periplasm] + L-glutamate [cytosol]. 4-aminobutyrate/glutamate antiport, periplasmatic, no gene assigned.
- 4-Dehydroxytempol 1-O-Glucuronide [extracellular space] ⇌ 4-Dehydroxytempol 1-O-Glucuronide [periplasm]. 4-Dehydroxytempol 1-O-Glucuronide diffusion extracellular to periplasm, no gene assigned.
- 4-Dehydroxytempol 1-O-Glucuronide [periplasm] + H+ [periplasm] → 4-Dehydroxytempol 1-O-Glucuronide [cytosol] + H+ [cytosol]. Glucuronate transport in via proton symport 4-Dehydroxytempol 1-O-Glucuronide, periplasmatic, no gene assigned.
- 4-Dehydroxytempol [cytosol] → 4-Dehydroxytempol [periplasm]. beta-glucuronidase reaction product export 4-Dehydroxytempol, periplasmatic, no gene assigned.
- 4-Dehydroxytempol [extracellular space] ⇌ 4-Dehydroxytempol [periplasm]. 4-Dehydroxytempol diffusion extracellular to periplasm, no gene assigned.
- 4-OH-midazolam-glucuronide [extracellular space] ⇌ 4-OH-midazolam-glucuronide [periplasm]. 4-OH-midazolam-glucuronide diffusion extracellular to periplasm, no gene assigned.
- 4-OH-midazolam-glucuronide [periplasm] + H+ [periplasm] → 4-OH-midazolam-glucuronide [cytosol] + H+ [cytosol]. Glucuronate transport in via proton symport 4-OH-midazolam-glucuronide, periplasmatic, no gene assigned.
- (4-hydroxyphenyl)acetaldehyde [extracellular space] ⇌ (4-hydroxyphenyl)acetaldehyde [periplasm]. (4-hydroxyphenyl)acetaldehyde diffusion extracellular to periplasm, no gene assigned.
- (4-hydroxyphenyl)acetaldehyde [periplasm] + H+ [periplasm] ⇌ (4-hydroxyphenyl)acetaldehyde [cytosol] + H+ [cytosol]. (4-hydroxyphenyl)acetaldehyde transport in via proton symport reversible, periplasmatic, no gene assigned.
- 4-OH-midazolam [cytosol] → 4-OH-midazolam [periplasm]. beta-glucuronidase reaction product export 4-OH-midazolam, periplasmatic, no gene assigned.
- 4-OH-midazolam [extracellular space] ⇌ 4-OH-midazolam [periplasm]. 4-OH-midazolam diffusion extracellular to periplasm, no gene assigned.
- 4-Hydroxydiclofenac Glucuronide [extracellular space] ⇌ 4-Hydroxydiclofenac Glucuronide [periplasm]. 4-Hydroxydiclofenac Glucuronide diffusion extracellular to periplasm, no gene assigned.
- 4-Hydroxydiclofenac Glucuronide [periplasm] + H+ [periplasm] → 4-Hydroxydiclofenac Glucuronide [cytosol] + H+ [cytosol]. Glucuronate transport in via proton symport 4-Hydroxydiclofenac Glucuronide, periplasmatic, no gene assigned.
- 4-Hydroxydiclofenac [cytosol] → 4-Hydroxydiclofenac [periplasm]. beta-glucuronidase reaction product export 4-Hydroxydiclofenac, periplasmatic, no gene assigned.
- 4-Hydroxydiclofenac [extracellular space] ⇌ 4-Hydroxydiclofenac [periplasm]. 4-Hydroxydiclofenac diffusion extracellular to periplasm, no gene assigned.
- 4-Hydroxybenzyl Ketoprofen Glucuronide [extracellular space] ⇌ 4-Hydroxybenzyl Ketoprofen Glucuronide [periplasm]. 4-Hydroxybenzyl Ketoprofen Glucuronide diffusion extracellular to periplasm, no gene assigned.
- 4-Hydroxybenzyl Ketoprofen Glucuronide [periplasm] + H+ [periplasm] → 4-Hydroxybenzyl Ketoprofen Glucuronide [cytosol] + H+ [cytosol]. Glucuronate transport in via proton symport 4-Hydroxybenzyl Ketoprofen Glucuronide, periplasmatic, no gene assigned.
- 4-Hydroxybenzyl Ketoprofen [cytosol] → 4-Hydroxybenzyl Ketoprofen [periplasm]. beta-glucuronidase reaction product export 4-Hydroxybenzyl Ketoprofen, periplasmatic, no gene assigned.
- 4-Hydroxybenzyl Ketoprofen [extracellular space] ⇌ 4-Hydroxybenzyl Ketoprofen [periplasm]. 4-Hydroxybenzyl Ketoprofen diffusion extracellular to periplasm, no gene assigned.
- 4-Hydroxy Levamisole Glucuronide [extracellular space] ⇌ 4-Hydroxy Levamisole Glucuronide [periplasm]. 4-Hydroxy Levamisole Glucuronide diffusion extracellular to periplasm, no gene assigned.
- 4-Hydroxy Levamisole Glucuronide [periplasm] + H+ [periplasm] → 4-Hydroxy Levamisole Glucuronide [cytosol] + H+ [cytosol]. Glucuronate transport in via proton symport 4-Hydroxy Levamisole Glucuronide, periplasmatic, no gene assigned.
- 4-Hydroxy Levamisole (M1) [cytosol] → 4-Hydroxy Levamisole (M1) [periplasm]. beta-glucuronidase reaction product export 4-Hydroxy Levamisole (M1), periplasmatic, no gene assigned.
- 4-Hydroxy Levamisole (M1) [extracellular space] ⇌ 4-Hydroxy Levamisole (M1) [periplasm]. 4-Hydroxy Levamisole (M1) diffusion extracellular to periplasm, no gene assigned.
- 4-Hydroxymethamphetamine Glucuronide [extracellular space] ⇌ 4-Hydroxymethamphetamine Glucuronide [periplasm]. 4-Hydroxymethamphetamine Glucuronide diffusion extracellular to periplasm, no gene assigned.
- 4-Hydroxymethamphetamine Glucuronide [periplasm] + H+ [periplasm] → 4-Hydroxymethamphetamine Glucuronide [cytosol] + H+ [cytosol]. Glucuronate transport in via proton symport 4-Hydroxymethamphetamine Glucuronide, periplasmatic, no gene assigned.
- 4-Hydroxymethamphetamine [cytosol] → 4-Hydroxymethamphetamine [periplasm]. beta-glucuronidase reaction product export 4-Hydroxymethamphetamine, periplasmatic, no gene assigned.
- 4-Hydroxymethamphetamine [extracellular space] ⇌ 4-Hydroxymethamphetamine [periplasm]. 4-Hydroxymethamphetamine diffusion extracellular to periplasm, no gene assigned.
- 4-Hydroxypropranolol Glucuronide [extracellular space] ⇌ 4-Hydroxypropranolol Glucuronide [periplasm]. 4-Hydroxypropranolol Glucuronide diffusion extracellular to periplasm, no gene assigned.
- 4-Hydroxypropranolol Glucuronide [periplasm] + H+ [periplasm] → 4-Hydroxypropranolol Glucuronide [cytosol] + H+ [cytosol]. Glucuronate transport in via proton symport 4-Hydroxypropranolol Glucuronide, periplasmatic, no gene assigned.
- 4-Hydroxypropanolol [cytosol] → 4-Hydroxypropanolol [periplasm]. beta-glucuronidase reaction product export 4-Hydroxypropanolol, periplasmatic, no gene assigned.
- 4-Hydroxypropanolol [extracellular space] ⇌ 4-Hydroxypropanolol [periplasm]. 4-Hydroxypropanolol diffusion extracellular to periplasm, no gene assigned.
- 4-Hydroxy Triazolam Glucuronide [extracellular space] ⇌ 4-Hydroxy Triazolam Glucuronide [periplasm]. 4-Hydroxy Triazolam Glucuronide diffusion extracellular to periplasm, no gene assigned.
- 4-Hydroxy Triazolam Glucuronide [periplasm] + H+ [periplasm] → 4-Hydroxy Triazolam Glucuronide [cytosol] + H+ [cytosol]. Glucuronate transport in via proton symport 4-Hydroxy Triazolam Glucuronide, periplasmatic, no gene assigned.
- 4-Hydroxytriazolam [cytosol] → 4-Hydroxytriazolam [periplasm]. beta-glucuronidase reaction product export 4-Hydroxytriazolam, periplasmatic, no gene assigned.
- 4-Hydroxytriazolam [extracellular space] ⇌ 4-Hydroxytriazolam [periplasm]. 4-Hydroxytriazolam diffusion extracellular to periplasm, no gene assigned.
- 4-Hydroxyvoriconazole Glucuronide [extracellular space] ⇌ 4-Hydroxyvoriconazole Glucuronide [periplasm]. 4-Hydroxyvoriconazole Glucuronide diffusion extracellular to periplasm, no gene assigned.
- 4-Hydroxyvoriconazole Glucuronide [periplasm] + H+ [periplasm] → 4-Hydroxyvoriconazole Glucuronide [cytosol] + H+ [cytosol]. Glucuronate transport in via proton symport 4-Hydroxyvoriconazole Glucuronide, periplasmatic, no gene assigned.
- 4-Hydroxyvoriconazole [cytosol] → 4-Hydroxyvoriconazole [periplasm]. beta-glucuronidase reaction product export 4-Hydroxyvoriconazole, periplasmatic, no gene assigned.
- 4-Hydroxyvoriconazole [extracellular space] ⇌ 4-Hydroxyvoriconazole [periplasm]. 4-Hydroxyvoriconazole diffusion extracellular to periplasm, no gene assigned.
- 5-Aminosalicylic Acid (Mesalamine) [extracellular space] ⇌ 5-Aminosalicylic Acid (Mesalamine) [periplasm]. 5-aminosalicylic acid (Mesalamine) diffusion extracellular to periplasm, no gene assigned.
- 5-Aminosalicylic Acid (Mesalamine) [periplasm] ⇌ 5-Aminosalicylic Acid (Mesalamine) [cytosol]. 5-aminosalicylic acid permease, periplasmatic, no gene assigned.
- 5-Fluorouracil [extracellular space] ⇌ 5-Fluorouracil [periplasm]. 5-Fluorouracil diffusion extracellular to periplasm, no gene assigned.
- 5-Fluorouracil [periplasm] ⇌ 5-Fluorouracil [cytosol]. 5-Fluorouracil transport via Faciliated Diffusion, periplasmatic, no gene assigned.
- 5-hydroxy-fluvastatin-glucuronide [extracellular space] ⇌ 5-hydroxy-fluvastatin-glucuronide [periplasm]. 5-hydroxy-fluvastatin-glucuronide diffusion extracellular to periplasm, no gene assigned.
- 5-hydroxy-fluvastatin-glucuronide [periplasm] + H+ [periplasm] → 5-hydroxy-fluvastatin-glucuronide [cytosol] + H+ [cytosol]. Glucuronate transport in via proton symport 5-hydroxy-fluvastatin-glucuronide, periplasmatic, no gene assigned.
- 5-hydroxy-fluvastatin [cytosol] → 5-hydroxy-fluvastatin [periplasm]. beta-glucuronidase reaction product export 5-hydroxy-fluvastatin, periplasmatic, no gene assigned.
- 5-hydroxy-fluvastatin [extracellular space] ⇌ 5-hydroxy-fluvastatin [periplasm]. 5-hydroxy-fluvastatin diffusion extracellular to periplasm, no gene assigned.
- 5-Hydroxy-Sulfapyridine-O-Glucuronide [extracellular space] ⇌ 5-Hydroxy-Sulfapyridine-O-Glucuronide [periplasm]. 5-Hydroxy-Sulfapyridine-O-Glucuronide diffusion extracellular to periplasm, no gene assigned.
- 5-Hydroxy-Sulfapyridine-O-Glucuronide [periplasm] + H+ [periplasm] → 5-Hydroxy-Sulfapyridine-O-Glucuronide [cytosol] + H+ [cytosol]. Glucuronate transport in via proton symport 5-Hydroxy-Sulfapyridine-O-Glucuronide, periplasmatic, no gene assigned.
- 5-Hydroxy-Sulfapyridine [cytosol] → 5-Hydroxy-Sulfapyridine [periplasm]. beta-glucuronidase reaction product export 5-Hydroxy-Sulfapyridine, periplasmatic, no gene assigned.
- 5-Hydroxy-Sulfapyridine [extracellular space] ⇌ 5-Hydroxy-Sulfapyridine [periplasm]. 5-Hydroxy-Sulfapyridine diffusion extracellular to periplasm, no gene assigned.
- 6-beta-OH-gliclazide-glucuronide [extracellular space] ⇌ 6-beta-OH-gliclazide-glucuronide [periplasm]. 6-beta-OH-gliclazide-glucuronide diffusion extracellular to periplasm, no gene assigned.
- 6-beta-OH-gliclazide-glucuronide [periplasm] + H+ [periplasm] → 6-beta-OH-gliclazide-glucuronide [cytosol] + H+ [cytosol]. Glucuronate transport in via proton symport 6-beta-OH-gliclazide-glucuronide, periplasmatic, no gene assigned.
- 6-beta-OH-gliclazide [cytosol] → 6-beta-OH-gliclazide [periplasm]. beta-glucuronidase reaction product export 6-beta-OH-gliclazide, periplasmatic, no gene assigned.
- 6-beta-OH-gliclazide [extracellular space] ⇌ 6-beta-OH-gliclazide [periplasm]. 6-beta-OH-gliclazide diffusion extracellular to periplasm, no gene assigned.
- 6-hydroxy-fluvastatin-glucuronide [extracellular space] ⇌ 6-hydroxy-fluvastatin-glucuronide [periplasm]. 6-hydroxy-fluvastatin-glucuronide diffusion extracellular to periplasm, no gene assigned.
- 6-hydroxy-fluvastatin-glucuronide [periplasm] + H+ [periplasm] → 6-hydroxy-fluvastatin-glucuronide [cytosol] + H+ [cytosol]. Glucuronate transport in via proton symport 6-hydroxy-fluvastatin-glucuronide, periplasmatic, no gene assigned.
- 6-hydroxy-fluvastatin [cytosol] → 6-hydroxy-fluvastatin [periplasm]. beta-glucuronidase reaction product export 6-hydroxy-fluvastatin, periplasmatic, no gene assigned.
- 6-hydroxy-fluvastatin [extracellular space] ⇌ 6-hydroxy-fluvastatin [periplasm]. 6-hydroxy-fluvastatin diffusion extracellular to periplasm, no gene assigned.
- 7-Aminoclonazepam [extracellular space] ⇌ 7-Aminoclonazepam [periplasm]. 7-Aminoclonazepam diffusion extracellular to periplasm, no gene assigned.
- 7-beta-OH-gliclazide-glucuronide [extracellular space] ⇌ 7-beta-OH-gliclazide-glucuronide [periplasm]. 7-beta-OH-gliclazide-glucuronide diffusion extracellular to periplasm, no gene assigned.
- 7-beta-OH-gliclazide-glucuronide [periplasm] + H+ [periplasm] → 7-beta-OH-gliclazide-glucuronide [cytosol] + H+ [cytosol]. Glucuronate transport in via proton symport (in),7-beta-OH-gliclazide-glucuronide, periplasmatic, no gene assigned.
- 7-beta-OH-gliclazide [cytosol] → 7-beta-OH-gliclazide [periplasm]. beta-glucuronidase reaction product export,7-beta-OH-gliclazide, periplasmatic, no gene assigned.
- 7-beta-OH-gliclazide [extracellular space] ⇌ 7-beta-OH-gliclazide [periplasm]. 7-beta-OH-gliclazide diffusion extracellular to periplasm, no gene assigned.
- 7-Dehydrochenodeoxycholate [extracellular space] ⇌ 7-Dehydrochenodeoxycholate [periplasm]. 7-Dehydrochenodeoxycholate diffusion extracellular to periplasm, no gene assigned.
- 3alpha,12alpha-Dihydroxy-7-oxo-5beta-cholanate [extracellular space] ⇌ 3alpha,12alpha-Dihydroxy-7-oxo-5beta-cholanate [periplasm]. 3alpha,12alpha-Dihydroxy-7-oxo-5beta-cholanate diffusion extracellular to periplasm, no gene assigned.
- 3alpha,12alpha-Dihydroxy-7-oxo-5beta-cholanate [periplasm] + H+ [periplasm] ⇌ 3alpha,12alpha-Dihydroxy-7-oxo-5beta-cholanate [cytosol] + H+ [cytosol]. Bile acid transport, 7-Dehydrocholate, periplasmatic, no gene assigned.
- 7-hydroxy-Efavirenz Glucuronide [extracellular space] ⇌ 7-hydroxy-Efavirenz Glucuronide [periplasm]. 7-hydroxy-Efavirenz Glucuronide diffusion extracellular to periplasm, no gene assigned.
- 7-hydroxy-Efavirenz Glucuronide [periplasm] + H+ [periplasm] → 7-hydroxy-Efavirenz Glucuronide [cytosol] + H+ [cytosol]. Glucuronate transport in via proton symport 7-hydroxy-Efavirenz Glucuronide, periplasmatic, no gene assigned.
- 7-hydroxy-Efavirenz [cytosol] → 7-hydroxy-Efavirenz [periplasm]. beta-glucuronidase reaction product export 7-hydroxy-Efavirenz, periplasmatic, no gene assigned.
- 7-hydroxy-Efavirenz [extracellular space] ⇌ 7-hydroxy-Efavirenz [periplasm]. 7-hydroxy-Efavirenz diffusion extracellular to periplasm, no gene assigned.
- 8,14-Dihydroxyefavirenz Glucuronide [extracellular space] ⇌ 8,14-Dihydroxyefavirenz Glucuronide [periplasm]. 8,14-Dihydroxyefavirenz Glucuronide diffusion extracellular to periplasm, no gene assigned.
- 8,14-Dihydroxyefavirenz Glucuronide [periplasm] + H+ [periplasm] → 8,14-Dihydroxyefavirenz Glucuronide [cytosol] + H+ [cytosol]. Glucuronate transport in via proton symport 8 14-Dihydroxyefavirenz Glucuronide, periplasmatic, no gene assigned.
- 8,14-Dihydroxyefavirenz [cytosol] → 8,14-Dihydroxyefavirenz [periplasm]. beta-glucuronidase reaction product export 8 14-Dihydroxyefavirenz, periplasmatic, no gene assigned.
- 8,14-Dihydroxyefavirenz [extracellular space] ⇌ 8,14-Dihydroxyefavirenz [periplasm]. 8,14-Dihydroxyefavirenz diffusion extracellular to periplasm, no gene assigned.
- 8-hydroxy-Efavirenz Glucuronide [extracellular space] ⇌ 8-hydroxy-Efavirenz Glucuronide [periplasm]. 8-hydroxy-Efavirenz Glucuronide diffusion extracellular to periplasm, no gene assigned.
- 8-hydroxy-Efavirenz Glucuronide [periplasm] + H+ [periplasm] → 8-hydroxy-Efavirenz Glucuronide [cytosol] + H+ [cytosol]. Glucuronate transport in via proton symport 8-hydroxy-Efavirenz Glucuronide, periplasmatic, no gene assigned.
- 8-hydroxy-Efavirenz [cytosol] → 8-hydroxy-Efavirenz [periplasm]. beta-glucuronidase reaction product export 8-hydroxy-Efavirenz, periplasmatic, no gene assigned.
- 8-hydroxy-Efavirenz [extracellular space] ⇌ 8-hydroxy-Efavirenz [periplasm]. 8-hydroxy-Efavirenz diffusion extracellular to periplasm, no gene assigned.
- N-Acetyl-5-Aminosalicylic Acid [cytosol] ⇌ N-Acetyl-5-Aminosalicylic Acid [periplasm]. N-Acetyl-5-Aminosalicylic Acid permease, periplasmatic, no gene assigned.
- N-Acetyl-5-Aminosalicylic Acid [extracellular space] ⇌ N-Acetyl-5-Aminosalicylic Acid [periplasm]. N-Acetyl-5-Aminosalicylic Acid diffusion extracellular to periplasm, no gene assigned.
- Acetoacetate [extracellular space] ⇌ Acetoacetate [periplasm]. acetoacetate diffusion extracellular to periplasm, no gene assigned.
- Acetoacetate [periplasm] + H+ [periplasm] ⇌ Acetoacetate [cytosol] + H+ [cytosol]. Acetoacetate Transport via Proton Symport, periplasmatic, no gene assigned.
- Acetaldehyde [extracellular space] ⇌ Acetaldehyde [periplasm]. acetaldehyde diffusion extracellular to periplasm, no gene assigned.
- Acetaldehyde [periplasm] ⇌ Acetaldehyde [cytosol]. Acetaldehyde Reversible Transport, periplasmatic, no gene assigned.
- N-acetyl-D-glucosamine [extracellular space] ⇌ N-acetyl-D-glucosamine [periplasm]. N-acetyl-D-glucosamine diffusion extracellular to periplasm, no gene assigned.
- N-acetyl-D-glucosamine [periplasm] + Phosphoenolpyruvate [cytosol] → N-acetyl-D-glucosamine 6-phosphate(2-) [cytosol] + Pyruvate [cytosol]. N-Acetyl-D-glucosamine transport via PEP:Pyr PTS, periplasmatic, no gene assigned.
- N-Acetylisoniazid [cytosol] ⇌ N-Acetylisoniazid [periplasm]. N-Acetylisoniazid permease, periplasmatic, no gene assigned.
- N-Acetylisoniazid [extracellular space] ⇌ N-Acetylisoniazid [periplasm]. N-Acetylisoniazid diffusion extracellular to periplasm, no gene assigned.
- Acetaminophen glucuronide [extracellular space] ⇌ Acetaminophen glucuronide [periplasm]. Acetaminophen glucuronide diffusion extracellular to periplasm, no gene assigned.
- Acetaminophen glucuronide [periplasm] + H+ [periplasm] → Acetaminophen glucuronide [cytosol] + H+ [cytosol]. Glucuronate transport in via proton symport Acetaminophen glucuronide, periplasmatic, no gene assigned.
- Acetaminophen Glucuronide [extracellular space] ⇌ Acetaminophen Glucuronide [periplasm]. Acetaminophen Glucuronide diffusion extracellular to periplasm, no gene assigned.
- Acetaminophen Glucuronide [periplasm] + H+ [periplasm] → Acetaminophen Glucuronide [cytosol] + H+ [cytosol]. Glucuronate transport in via proton symport Acetaminophen Glucuronide, periplasmatic, no gene assigned.
- acetaminophen/ paracetamol [cytosol] → acetaminophen/ paracetamol [periplasm]. beta-glucuronidase reaction product export Acetaminophen, periplasmatic, no gene assigned.
- acetaminophen/ paracetamol [extracellular space] ⇌ acetaminophen/ paracetamol [periplasm]. acetaminophen/ paracetamol diffusion extracellular to periplasm, no gene assigned.
- Acetyl 4-Aminobenzoylglycine Glucuronide [extracellular space] ⇌ Acetyl 4-Aminobenzoylglycine Glucuronide [periplasm]. Acetyl 4-Aminobenzoylglycine Glucuronide diffusion extracellular to periplasm, no gene assigned.
- Acetyl 4-Aminobenzoylglycine Glucuronide [periplasm] + H+ [periplasm] → Acetyl 4-Aminobenzoylglycine Glucuronide [cytosol] + H+ [cytosol]. Glucuronate transport in via proton symport Acetyl 4-Aminobenzoylglycine Glucuronide, periplasmatic, no gene assigned.
- Acetyl 4-Aminobenzoylglycine [cytosol] → Acetyl 4-Aminobenzoylglycine [periplasm]. beta-glucuronidase reaction product export Acetyl 4-Aminobenzoylglycine, periplasmatic, no gene assigned.
- Acetyl 4-Aminobenzoylglycine [extracellular space] ⇌ Acetyl 4-Aminobenzoylglycine [periplasm]. Acetyl 4-Aminobenzoylglycine diffusion extracellular to periplasm, no gene assigned.
- Acetate [extracellular space] ⇌ Acetate [periplasm]. acetate diffusion extracellular to periplasm, no gene assigned.
- Acetate [periplasm] ⇌ Acetate [cytosol]. acetate transporter, periplasmatic, no gene assigned.
- Adenosine [extracellular space] ⇌ Adenosine [periplasm]. Adenosine diffusion extracellular to periplasm, no gene assigned.